Cyanoamino acid metabolism - Planococcus versutus
KEGG pathway pll00460
Organism: Planococcus versutus (Prokaryotes > Bacteria > Bacilli > Planococcus)
Projected from a reference pathway through KEGG orthologs, so not all of it need apply to this organism.
Class: Metabolism > Metabolism of other amino acids

Reactions
* Formamide => Ammonia. Formamide + H2O <=> Formate + Ammonia (R00524, EC 3.5.1.49). Catalysed by formamidase: I858_006155.
* alpha-Aminopropiononitrile => Alanine. alpha-Aminopropiononitrile + 2 H2O <=> Alanine + Ammonia (R03542, EC 3.5.5.1). Catalysed by nitrilase: I858_009010.
* gamma-Amino-gamma-cyanobutanoate => Glutamate. gamma-Amino-gamma-cyanobutanoate + 2 H2O <=> Glutamate + Ammonia (R01887, EC 3.5.5.1). Catalysed by nitrilase: I858_009010.
* L-Asparagine => L-Aspartate. L-Asparagine + H2O <=> L-Aspartate + Ammonia (R00485, EC 3.5.1.1). Catalysed by L-asparaginase: I858_013890.
* 3-Cyano-L-alanine => gamma-Glutamyl-beta-cyanoalanine. 3-Cyano-L-alanine + L-Glutamate <=> gamma-Glutamyl-beta-cyanoalanine + H2O (R03970, EC 2.3.2.2). Catalysed by gamma-glutamyltranspeptidase / glutathione hydrolase: I858_004160, I858_010060.
* 3-Aminopropiononitrile => gamma-Glutamyl-beta-aminopropiononitrile. 3-Aminopropiononitrile + L-Glutamate <=> gamma-Glutamyl-beta-aminopropiononitrile + H2O (R03971, EC 2.3.2.2). Catalysed by gamma-glutamyltranspeptidase / glutathione hydrolase: I858_004160, I858_010060.
* Glycine <=> L-Serine. 5,10-Methylenetetrahydrofolate + Glycine + H2O <=> Tetrahydrofolate + L-Serine (R00945, EC 2.1.2.1). Catalysed by glycine hydroxymethyltransferase: I858_010765.
